MapMan bin: Protein modification > phosphorylation > AGC protein kinase superfamily > protein kinase (AGC-VII/NDR)
Species: Chenopodium quinoa
Database: MapMan bin assignment (PLAZA 5.0)
Identifier: 18.4.6.4
Parent bin: Protein modification > phosphorylation > AGC protein kinase superfamily

Genes assigned to this bin (8):
AUR62009113 AUR62039149 AUR62039150 LOC110689417 LOC110705404 LOC110717736 LOC110733110 LOC110734351
